# Carbapenem biosynthesis - Hoyosella subflava
KEGG pathway asd00332
Organism: Hoyosella subflava (Prokaryotes > Bacteria > Actinomycetota > Hoyosella)
The steps and any description are KEGG's general ones. This genome's genes are matched to them by orthology.
Class: Metabolism > Biosynthesis of other secondary metabolites

Carbapenems are broad-spectrum beta-lactam antibiotics, which are often considered as the antibiotics of last resort. A naturally occurring carbapenem, thienamycin, was first discovered in Streptomyces cattleya. This diagram shows how a simple carbapenem, carbapenem-3-carboxylate, is synthesized from malonyl-CoA and pyrroline-5-carboxylate. For structurally complex carbapenems, such as thienamycin, olivanic acid, epi-thienamycin and carbapenems of the OA-6129 group, uncertainty remains about the mechanism and timing for the inversion of the C-5 carbapenam bridgehead, the desaturation of the C-2/C-3 bond and the attachment of the C-2 and C-6 side chains.

[Reactions]
- L-Glutamate => L-Glutamyl 5-phosphate. ATP + L-Glutamate <=> ADP + L-Glutamyl 5-phosphate (R00239, EC 2.7.2.11). Catalysed by glutamate 5-kinase: proB (AS9A_1126).
- L-Glutamyl 5-phosphate => L-Glutamate 5-semialdehyde. L-Glutamate 5-semialdehyde + Orthophosphate + NADP+ <=> L-Glutamyl 5-phosphate + NADPH + H+ (R03313, EC 1.2.1.41). Catalysed by glutamate-5-semialdehyde dehydrogenase: proA (AS9A_1135).

[Compounds on the reference map, across all species]
CoA; L-Glutamate; Malonyl-CoA; L-Cysteine; L-Proline; Pantetheine; Pantetheine 4'-phosphate; L-Glutamate 5-semialdehyde; L-Glutamyl 5-phosphate; (S)-1-Pyrroline-5-carboxylate; Thienamycin; (5R)-Carbapen-2-em-3-carboxylate; Epithienamycin E; (2S,5S)-trans-Carboxymethylproline; (3S,5S)-Carbapenam-3-carboxylic acid; 8-Dehydroxythienamycin; Northienamycin; OA-6129 B1; OA-6129 B2; N-Acetylthienamycin; Epithienamycin F; OA-6129 A; OA-6129 C; MM 4550; Deacetylepithienamycin F; C20817; C20818; C20819; 2,3-Dihydrothienamycin; C20821; C20822; C20823

[Related pathways]
- Arginine and proline metabolism
